L-methionine biosynthesis via de novo pathway in Thermasporomyces composti

Class: Amino-acid biosynthesis. Proteins placed by automatic annotation (unreviewed entries).

Sub-pathway: L-homoserine from L-aspartate
Step 1 of 3: aspartate kinase (EC 2.7.2.4). Genes: DFJ64_2240 (A0A3D9V4Y3)
  L-aspartate + ATP = 4-phospho-L-aspartate + ADP [RHEA:23776]
Step 2 of 3: aspartate-semialdehyde dehydrogenase (EC 1.2.1.11). Genes: asd (DFJ64_1220, A0A3D9V215), asd (DFJ64_2241, A0A3D9V5R9)
  L-aspartate 4-semialdehyde + phosphate + NADP(+) = 4-phospho-L-aspartate + NADPH + H(+) [RHEA:24284]
Step 3 of 3: homoserine dehydrogenase (EC 1.1.1.3). Genes: DFJ64_0795 (A0A3D9V226)
  L-homoserine + NAD(+) = L-aspartate 4-semialdehyde + NADH + H(+) [RHEA:15757]
  L-homoserine + NADP(+) = L-aspartate 4-semialdehyde + NADPH + H(+) [RHEA:15761]

Sub-pathway: L-methionine from L-homocysteine (MetE route)
Step 1 of 1: 5-methyltetrahydropteroyltriglutamate--homocysteine S-methyltransferase (EC 2.1.1.14). Genes: metE (DFJ64_2918, A0A3D9VH12)
  5-methyltetrahydropteroyltri-L-glutamate + L-homocysteine = tetrahydropteroyltri-L-glutamate + L-methionine [RHEA:21196]

Sub-pathway: L-methionine from L-homocysteine (MetH route)
Step 1 of 1: methionine synthase (EC 2.1.1.13). Genes: DFJ64_3819 (A0A3D9V9A7)
  (6S)-5-methyl-5,6,7,8-tetrahydrofolate + L-homocysteine = (6S)-5,6,7,8-tetrahydrofolate + L-methionine [RHEA:11172]
